Organism: Mucor lusitanicus CBS 277.49. Proteins placed by automatic annotation (unreviewed entries).

Sub-pathway: L-homoserine from L-aspartate
Step 3 of 3: homoserine dehydrogenase (EC 1.1.1.3). Genes: MUCCIDRAFT_111394 (A0A168K687), MUCCIDRAFT_187071 (A0A168K8M4)
  L-homoserine + NADP(+) = L-aspartate 4-semialdehyde + NADPH + H(+) [RHEA:15761]

Sub-pathway: L-methionine from L-homocysteine (MetH route)
Step 1 of 1: methionine synthase (EC 2.1.1.13). Genes: MUCCIDRAFT_158215 (A0A168PN94)
  (6S)-5-methyl-5,6,7,8-tetrahydrofolate + L-homocysteine = (6S)-5,6,7,8-tetrahydrofolate + L-methionine [RHEA:11172]

Not placed at a step:
Other members. Genes: MUCCIDRAFT_142350 (A0A168LDL3)

Pathway: L-methionine biosynthesis via de novo pathway (amino-acid biosynthesis) in Mucor lusitanicus CBS 277.49.
